RNA biosynthesis > DNA-dependent RNA polymerase (Pol) complexes > Pol II catalytic components > subunit 1
Setaria italica, MapMan bin assignment (PLAZA 5.0)

Identifier: 15.1.2.1
Parent bin: RNA biosynthesis > DNA-dependent RNA polymerase (Pol) complexes > Pol II catalytic components

Genes assigned to this bin (2):
- Seita.6G058200
- Seita.8G135500
